Hypericibacter-adhaerens (paromita98/RECONSTRUCTION-OF-GENOME-SCALE-METABOLIC-MODEL): C4 photosynthetic carbon assimilation cycle, PEPCK type
Organism: Hypericibacter adhaerens
14 reactions and 11 genes.

1. carbonate hydro-lyase (carbon-dioxide-forming) (rxn00102_c0), EC 4.2.1.1
   H+ + H2CO3 ⇌ H2O + CO2  (cytosol)
   Genes: NZ_CP042582_1_2606575_2605394 and NZ_CP042582_1_2612794_2611769 and NZ_CP042582_1_2618575_2617184
   KEGG R00132, R10092; MetaNetX MNXR100482

2. (S)-Malate:NADP+ oxidoreductase(oxaloacetate-decarboxylating) (rxn00161_c0), EC 1.1.1.40
   NADP + L-Malate → CO2 + Pyruvate + NADPH  (cytosol)
   Genes: NZ_CP042582_1_2116166_2117368 or NZ_CP042582_1_4633304_4632132 or NZ_CP042582_1_5497400_5498599
   KEGG R00216; MetaNetX MNXR101443

3. ATP:pyruvate,phosphate phosphotransferase (rxn00151_c0), EC 2.7.9.1
   Phosphate + Pyruvate + ATP → PPi + 2 H+ + AMP + Phosphoenolpyruvate  (cytosol)
   Genes: NZ_CP042582_1_1482099_1484702
   KEGG R00206; MetaNetX MNXR103107

4. ATP:oxaloacetate carboxy-lyase (transphosphorylating;phosphoenolpyruvate-forming) (rxn00247_c0), EC 4.1.1.49
   ATP + Oxaloacetate ⇌ CO2 + ADP + Phosphoenolpyruvate  (cytosol)
   KEGG R00341; MetaNetX MNXR103099

5. phosphate:oxaloacetate carboxy-lyase (adding phosphate;phosphoenolpyruvate-forming) (rxn00251_c0), EC 4.1.1.31
   H2O + CO2 + Phosphoenolpyruvate → Phosphate + H+ + Oxaloacetate  (cytosol)
   KEGG R00345; MetaNetX MNXR103096

6. oxaloacetate carboxy-lyase (pyruvate-forming) (rxn00162_c0), EC 1.1.1.40
   H+ + Oxaloacetate → CO2 + Pyruvate  (cytosol)
   Genes: NZ_CP042582_1_2116166_2117368 or NZ_CP042582_1_4633304_4632132 or NZ_CP042582_1_5497400_5498599
   KEGG R00217; MetaNetX MNXR102097

7. L-Alanine:2-oxoglutarate aminotransferase (rxn00191_c0), EC 2.6.1.2
   2-Oxoglutarate + L-Alanine ⇌ Pyruvate + L-Glutamate  (cytosol)
   KEGG R00258; MetaNetX MNXR95698

8. L-Aspartate:2-oxoglutarate aminotransferase (rxn00260_c0), EC 2.6.1.1
   2-Oxoglutarate + L-Aspartate ⇌ L-Glutamate + Oxaloacetate  (cytosol)
   Genes: NZ_CP042582_1_1110880_1112058 or NZ_CP042582_1_1936858_1938024 or NZ_CP042582_1_2632796_2633956
   KEGG R00355; MetaNetX MNXR96079

9. L-Phenylalanine:2-oxoglutarate aminotransferase (rxn00493_c0), EC 2.6.1.1, 2.6.1.57, 2.6.1.27
   2-Oxoglutarate + L-Phenylalanine ⇌ L-Glutamate + Phenylpyruvate  (cytosol)
   Genes: NZ_CP042582_1_1110883_1112049 or NZ_CP042582_1_1936858_1938024 or NZ_CP042582_1_2632796_2633956
   MetaNetX MNXR102631

10. L-Tyrosine:2-oxoglutarate aminotransferase (rxn00527_c0), EC 2.6.1.1
   2-Oxoglutarate + L-Tyrosine ⇌ L-Glutamate + p-hydroxyphenylpyruvate  (cytosol)
   Genes: NZ_CP042582_1_1110880_1112058 or NZ_CP042582_1_1936858_1938024 or NZ_CP042582_1_2632796_2633956
   KEGG R00734; MetaNetX MNXR105000

11. L-Cysteine:2-oxoglutarate aminotransferase (rxn00647_c0), EC 2.6.1.1
   2-Oxoglutarate + L-Cysteine ⇌ L-Glutamate + Mercaptopyruvate  (cytosol)
   Genes: NZ_CP042582_1_1110880_1112058 or NZ_CP042582_1_1936858_1938024 or NZ_CP042582_1_2632796_2633956
   KEGG R00895, R00896; MetaNetX MNXR96990

12. L-Cysteate:2-oxoglutarate aminotransferase (rxn01757_c0), EC 2.6.1.1
   2-Oxoglutarate + L-Cysteate ⇌ L-Glutamate + 3-Sulfopyruvate  (cytosol)
   Genes: NZ_CP042582_1_1110880_1112058 or NZ_CP042582_1_1936858_1938024 or NZ_CP042582_1_2632796_2633956
   KEGG R02433; MetaNetX MNXR95161

13. 3-Sulfino-L-alanine:2-oxoglutarate aminotransferase (rxn01906_c0), EC 2.6.1.1
   2-Oxoglutarate + 3-Sulfinoalanine ⇌ L-Glutamate + 3-Sulfinopyruvate  (cytosol)
   Genes: NZ_CP042582_1_1110880_1112058 or NZ_CP042582_1_1936858_1938024 or NZ_CP042582_1_2632796_2633956
   KEGG R02619; MetaNetX MNXR107620

14. L-erythro-4-Hydroxyglutamate:2-oxoglutarate aminotransferase (rxn15507_c0), EC 2.6.1.1
   2-Oxoglutarate + (2S,4R)-2-amino-4-hydroxypentanedioate ⇌ L-Glutamate + (2R)-2-hydroxy-4-oxopentanedioate  (cytosol)
   Genes: NZ_CP042582_1_1110880_1112058 or NZ_CP042582_1_1936858_1938024 or NZ_CP042582_1_2632796_2633956

Genes: NZ_CP042582_1_2606575_2605394, NZ_CP042582_1_2612794_2611769, NZ_CP042582_1_2618575_2617184, NZ_CP042582_1_1482099_1484702, NZ_CP042582_1_2116166_2117368, NZ_CP042582_1_4633304_4632132, NZ_CP042582_1_5497400_5498599, NZ_CP042582_1_1110880_1112058, NZ_CP042582_1_1936858_1938024, NZ_CP042582_1_2632796_2633956, NZ_CP042582_1_1110883_1112049